Clusters of the STRING functional association network
Organism: Paraliobacillus ryukyuensis

Bacterial-type flagellum-dependent cell motility: DES48_101550; DES48_101549; fliE; DES48_101547; DES48_101546; DES48_101545; DES48_101544; DES48_101543; DES48_101542; DES48_101541; DES48_101540; DES48_101536; DES48_101535; DES48_101534
Cytoskeletal motor activity: DES48_101547; DES48_101546; DES48_101545; DES48_101544; DES48_101535
Cytoskeletal motor activity, and MgtE, N-terminal domain superfamily: DES48_101543; DES48_101542; DES48_101541; DES48_101536; DES48_101534
Bacterial flagellum protein export, and Bacterial-type flagellum assembly: fliP; fliQ; DES48_101529; flhB; flhA
Mixed, incl. ATP-dependent activity, acting on RNA, and Pseudouridine synthase, RluA-like, conserved site: DES48_103173; pyrG; rho; DES48_102432; dbpA; DES48_10528; DES48_1059; DES48_101560; pnp; DES48_101225; DES48_101210; DES48_104114; DES48_11614; DES48_101103; nnrE; cshA; GCA_900168775_03512
Mixed, incl. CheC-like family, and Regulation of cell division: DES48_101533; DES48_101526; DES48_101525; DES48_101521; cheD
Mixed, incl. RNA helicase, DEAD-box type, Q motif, and Pseudouridine synthase, RluA-like, conserved site: DES48_103173; dbpA; DES48_10528; DES48_1059; DES48_101560; DES48_101225; DES48_101210; DES48_104114; DES48_101103; nnrE; cshA; GCA_900168775_03512
Bacterial-type flagellum hook, and Sigma factor antagonist activity: DES48_102493; DES48_102494; flgK; DES48_102496; DES48_102497
Mixed, incl. RNA helicase, DEAD-box type, Q motif, and Phosphomethylpyrimidine kinase: dbpA; DES48_101225; DES48_101210; DES48_101103; nnrE; cshA; GCA_900168775_03512
Mixed, incl. FtsX-like permease family, and Transcriptional regulatory protein, C terminal: DES48_10754; DES48_10753; DES48_10752; DES48_10751; GCA_900168775_03506; GCA_900168775_03507; GCA_900168775_03508; GCA_900168775_03509
Mixed, incl. STAS domain, and Sigma factor PP2C-like phosphatases: DES48_10312; DES48_10313; DES48_10314; DES48_10315; rsbW; DES48_10317; DES48_10318; DES48_10319; DES48_10320; DES48_10321; DES48_10322; DES48_10323; acpS; DES48_10328
STAS domain, and Sigma factor PP2C-like phosphatases: DES48_10314; DES48_10315; rsbW; DES48_10317; DES48_10318; DES48_10319; DES48_10320; DES48_10321
RNA polymerase sigma-I type, and Response to host: DES48_10781; DES48_10780; sigI; DES48_10778; sigI-2
Mixed, incl. Helix_turn_helix, Lux Regulon, and Histidine kinase: DES48_102125; DES48_102229; DES48_102230; DES48_102231; DES48_102232; DES48_102233; DES48_102234; DES48_102235; DES48_102236; DES48_102237; DES48_102487; DES48_102488; DES48_105101; DES48_105100; DES48_10599; DES48_10959; DES48_10960
Mixed, incl. Sensor histidine kinase LiaS/VraS, and Cell wall-active antibiotic response protein: DES48_102233; DES48_102234; DES48_102235; DES48_102236; DES48_102237
Helix_turn_helix, Lux Regulon, and Histidine kinase: DES48_102125; DES48_102487; DES48_102488; DES48_10959; DES48_10960
Protein of unknown function (DUF1672), and Phosphorelay sensor kinase activity: GCA_900168775_01012; GCA_900168775_01013; GCA_900168775_01014; GCA_900168775_01015; GCA_900168775_01016; GCA_900168775_01017; GCA_900168775_01018; GCA_900168775_01019; GCA_900168775_01020; DES48_10776
Protein of unknown function (DUF1672), and Phosphorelay sensor kinase activity: GCA_900168775_01012; GCA_900168775_01013; GCA_900168775_01014; GCA_900168775_01015; GCA_900168775_01016
Protein of unknown function (DUF1672), and Phosphorelay sensor kinase activity: GCA_900168775_01017; GCA_900168775_01018; GCA_900168775_01019; GCA_900168775_01020; DES48_10776
Periplasmic binding protein-like I, and ABC transporter, permease: DES48_102173; DES48_102174; DES48_102175; DES48_102437; DES48_102438; DES48_102439; DES48_10552; DES48_101484; DES48_101483; DES48_101482; DES48_101481; DES48_11261; DES48_109105; DES48_109106
Mixed, incl. Periplasmic binding protein, and Histidine kinase: DES48_102173; DES48_102174; DES48_102175; DES48_102437; DES48_102438; DES48_102439; DES48_11261
Pseudouridine synthase, RluA-like, conserved site, and SpoU rRNA Methylase family: DES48_103173; DES48_10528; DES48_1059; DES48_101560; DES48_104114
ABC transporter substrate-binding protein PnrA-like, and ABC transporter, permease: DES48_10552; DES48_101484; DES48_101483; DES48_101482; DES48_101481
Nitrogen metabolism, and RNA polymerase sigma factor 54 interaction domain: DES48_10733; DES48_10732; DES48_10731; DES48_10831; GCA_900168775_03109
Mixed, incl. Domain of unknown function DUF4190, and Short chain dehydrogenase: DES48_102523; DES48_102524; DES48_102525; DES48_102526; DES48_101348; DES48_101345; DES48_101344
Ferritin-like diiron domain, and Amidohydrolase: DES48_105104; DES48_105103; DES48_108107; DES48_108108; DES48_108109
Mixed, incl. Horizontal gene transfer, and Pilus organization: DES48_102255; DES48_102256; GCA_900168775_00653; DES48_102387; GCA_900168775_00655; GCA_900168775_00656; GCA_900168775_00657; DES48_102490; DES48_102491; DES48_101565; DES48_101556; DES48_104164; DES48_104165; DES48_104166; DES48_104167; DES48_104168; DES48_104169; DES48_104170; DES48_104171; DES48_104172; DES48_104173; DES48_104174; DES48_104175; DES48_10161; DES48_10162; DES48_10163; DES48_101132; DES48_101133; DES48_101142; DES48_101143; DES48_101144; DES48_101145; DES48_101146; DES48_101147; DES48_101148; DES48_101150
Horizontal gene transfer, and Pilus organization: DES48_102490; DES48_102491; DES48_101556; DES48_104164; DES48_104165; DES48_104166; DES48_104167; DES48_104168; DES48_104169; DES48_104170; DES48_104171; DES48_104172; DES48_104173; DES48_104174; DES48_104175; DES48_10161; DES48_10162; DES48_10163; DES48_101142; DES48_101143; DES48_101144; DES48_101145; DES48_101146; DES48_101147; DES48_101148; DES48_101150
Bacterial secretion system, and Pilus organization: DES48_104164; DES48_104165; DES48_104166; DES48_104167; DES48_104168; DES48_104169; DES48_104170; DES48_104171; DES48_104172; DES48_104173; DES48_104174; DES48_104175; DES48_101142; DES48_101143; DES48_101144; DES48_101145; DES48_101146; DES48_101147; DES48_101148; DES48_101150
Pilus organization, and Prokaryotic N-terminal methylation site: DES48_104164; DES48_104165; DES48_104167; DES48_104168; DES48_104169; DES48_104170; DES48_104171; DES48_104172; DES48_104173; DES48_104174
Type II/IV secretion system protein, and GspF/PilC family: DES48_104167; DES48_104168; DES48_104169; DES48_104170; DES48_104171
Mixed, incl. Pilin-like, and GspF/PilC family: DES48_101142; DES48_101143; DES48_101144; DES48_101145; DES48_101146; DES48_101147; DES48_101148
ATP-dependent activity, acting on RNA, and K Homology domain, type 1: pyrG; rho; DES48_102432; pnp; DES48_11614
Mixed, incl. Annealing activity, and ComA-like, MBL domain: DES48_102490; DES48_102491; DES48_101556; DES48_10161; DES48_10162; DES48_10163
Mixed, incl. ComK protein, and Response to pH: DES48_102255; DES48_102256; GCA_900168775_00653; DES48_102387; GCA_900168775_00655; GCA_900168775_00656; GCA_900168775_00657; DES48_101565; DES48_101132; DES48_101133
Mixed, incl. Response to pH, and Rhomboid family: DES48_102255; DES48_102256; DES48_101565; DES48_101132; DES48_101133
Mixed, incl. ComK protein, and Biosynthesis of unsaturated fatty acids: GCA_900168775_00653; DES48_102387; GCA_900168775_00655; GCA_900168775_00656; GCA_900168775_00657
Mostly uncharacterized, incl. Acetyltransferase (GNAT) family, and Positive regulation of cellular process: DES48_103296; DES48_103295; DES48_103294; GCA_900168775_00017; DES48_103293; DES48_103243; GCA_900168775_00154; GCA_900168775_00155; GCA_900168775_00156; DES48_1138; DES48_1139; DES48_11310; DES48_11311; DES48_10273; DES48_102112; DES48_102114; DES48_102115; DES48_102416; DES48_110126; DES48_110125; DES48_110124; DES48_110123; DES48_110122; DES48_110121; DES48_110120; DES48_11022; DES48_101314; DES48_101313; GCA_900168775_01798; DES48_101312; DES48_101311; DES48_104128; DES48_10812; DES48_10813; DES48_10814; DES48_10815; DES48_10829; GCA_900168775_03106; GCA_900168775_03107; GCA_900168775_03353; GCA_900168775_03354; DES48_103112; GCA_900168775_03505
Mostly uncharacterized, incl. Positive regulation of cellular process, and ABC-2 type transporter: DES48_103296; DES48_103295; DES48_103294; GCA_900168775_00017; DES48_103293; GCA_900168775_00154; GCA_900168775_00155; GCA_900168775_00156; DES48_1138; DES48_1139; DES48_11310; DES48_11311; DES48_102112; DES48_102114; DES48_102115; DES48_110126; DES48_110125; DES48_110124; DES48_110123; DES48_110122; DES48_110121; DES48_110120; DES48_101314; DES48_101313; GCA_900168775_01798; DES48_101312; DES48_101311; DES48_104128; DES48_10812; DES48_10813; DES48_10814; DES48_10815; DES48_10829; GCA_900168775_03106; GCA_900168775_03107; GCA_900168775_03353; GCA_900168775_03354; DES48_103112
Mostly uncharacterized, incl. Positive regulation of cellular process, and Homeobox-like domain superfamily: DES48_103296; DES48_103295; DES48_103294; GCA_900168775_00017; DES48_103293; GCA_900168775_00154; GCA_900168775_00155; GCA_900168775_00156; DES48_1138; DES48_1139; DES48_11310; DES48_11311; DES48_110126; DES48_110125; DES48_110124; DES48_110123; DES48_110122; DES48_110121; DES48_110120; DES48_101314; DES48_101313; GCA_900168775_01798; DES48_101312; DES48_101311; DES48_10829; GCA_900168775_03106; GCA_900168775_03107; GCA_900168775_03353; GCA_900168775_03354; DES48_103112
